Prr5
Organism: Mus musculus (translated from human by orthology)
Modification: phosphorylation
Protein name: Proline-rich protein 5

Substrates and sites (the sources may list a subunit or partner of the modifying enzyme):
1. Akt1: Thr450 [HPRD, PhosphoSite, SIGNOR, phosphoELM; PMID 18566586]; Ser473 [REACH, SIGNOR, Sparser; PMID 15718470, 19844585, 21157483, 21592956, 22272775, 31931659, 33633735]
2. Amotl2: Ser752 [PhosphoSite, SIGNOR; PMID 25998128]
3. Elp1: Ser1175 [SIGNOR; PMID 29925953]
4. Fbxw8: Ser86 [PhosphoSite, SIGNOR; PMID 23142081]
5. Prkce: Thr710 [PhosphoSite, SIGNOR; PMID 21806543]
6. Rrm1: Ser631 [PhosphoSite, SIGNOR; PMID 34126361]
7. Sgk1: Ser422 [REACH, SIGNOR, Sparser; PMID 20832730, 21204013, 18925875]
8. Slc7a11: Ser26 [PhosphoSite, REACH, SIGNOR, Sparser; PMID 33401748, 28648777]